A KEGG organism pathway
Organism: Talpa occidentalis (Iberian mole) (Eukaryotes > Animals > Mammals > Eulipotyphla)
Derived from the reference map by orthology, which does not show that the pathway is active here.

Interactions and regulation (reference wiring, genes placed by orthology):
  BGC 945 inhibits TYMS.
  Plevitrexed (INN) inhibits TYMS.
  Talotrexin ammonium (USAN) inhibits DHFR.
  Trimetrexate (USAN/INN) inhibits DHFR.
  CHUK/IKBKB/IKBKG indirectly activates NFKB1/RELA.
  NFKB1/RELA induces expression of TNF, IL1B and IL6.

Genes:
  DHFR (119260947): dihydrofolate reductase isoform X1 [K00287; EC 1.5.1.3]
  119244120: methionine synthase-like [K00548; EC 2.1.1.13]
  119244573: methionine synthase [K00548; EC 2.1.1.13]
  TYMS (119243155): thymidylate synthase [K00560; EC 2.1.1.45]
  SHMT1 (119230447): serine hydroxymethyltransferase, cytosolic [K00600; EC 2.1.2.1]
  SHMT2 (119248080): LOW QUALITY PROTEIN: serine hydroxymethyltransferase, mitochondrial [K00600; EC 2.1.2.1]
  ATIC (119256179): bifunctional purine biosynthesis protein ATIC [K00602; EC 2.1.2.3, 3.5.4.10]
  GGH (119241085): gamma-glutamyl hydrolase [K01307; EC 3.4.19.9]
  FPGS (119232956): folylpolyglutamate synthase, mitochondrial isoform X1 [K01930; EC 6.3.2.17]
  NFKB1 (119243680): nuclear factor NF-kappa-B p105 subunit isoform X1 [K02580]
  TNF (119253235): tumor necrosis factor isoform X1 [K03156]
  CHUK (119233588): inhibitor of nuclear factor kappa-B kinase subunit alpha isoform X2 [K04467; EC 2.7.11.10]
  IL1B (119259188): interleukin-1 beta isoform X1 [K04519]
  RELA (119248814): transcription factor p65 isoform X1 [K04735]
  IL6 (119243289): interleukin-6 [K05405]
  ABCC1 (119241893): multidrug resistance-associated protein 1 isoform X1 [K05665; EC 7.6.2.3]
  ABCC2 (119233841): ATP-binding cassette sub-family C member 2 [K05666]
  ABCC3 (119232290): ATP-binding cassette sub-family C member 3 [K05667]
  ABCC5 (119257338): ATP-binding cassette sub-family C member 5 isoform X3 [K05668]
  ABCC4 (119259802): ATP-binding cassette sub-family C member 4 isoform X1 [K05673]
  ABCG2 (119260787): broad substrate specificity ATP-binding cassette transporter ABCG2 isoform X4 [K05681]
  IKBKB (119257853): inhibitor of nuclear factor kappa-B kinase subunit beta isoform X2 [K07209; EC 2.7.11.10]
  IKBKG (119245781): NF-kappa-B essential modulator isoform X1 [K07210]
  GART (119257226): trifunctional purine biosynthetic protein adenosine-3 [K11787; EC 6.3.4.13, 2.1.2.2, 6.3.3.1]
  119255594: folate receptor alpha-like [K13649]
  SLC19A1 (119257147): reduced folate transporter [K14609]
  SLC46A1 (119230823): proton-coupled folate transporter [K14613]
  MTHFR (119236603): methylenetetrahydrofolate reductase (NADPH) isoform X1 [K25004; EC 1.5.1.53]

This pathway is Antifolate resistance - Talpa occidentalis (Iberian mole).
KEGG pathway tod01523
Class: Human Diseases > Drug resistance: antineoplastic

Since the 1940s, antifolates have played a pivotal role in drug treatment of malignant, microbial, parasitic and chronic inflammatory diseases. The molecular basis of the anti-proliferative activity of antifolates relies on inhibition of key enzymes in folate metabolism, which results in disruption of purine and thymidylate biosynthesis, inhibition of DNA replication and cell death. The anti-inflammatory properties of antifolate have been most strongly related to its ability to block the release of pro-inflammatory cytokines such as tumour necrosis factor (TNF)-alpha or interleukin (IL)-1beta. Cells may develop resistance to an antifolate drug by virtue of impaired drug transport into cells, augmented drug export, impaired activation of antifolates through polyglutamylation, augmented hydrolysis of antifolate polyglutamates, increased expression and mutation of target enzymes, and the augmentation of cellular tetrahydrofolate-cofactor pools in cells.
